Coenzyme A biosynthesis in Leptonema illini DSM 21528

Class: Cofactor biosynthesis. Proteins placed by automatic annotation (unreviewed entries).

Sub-pathway: CoA from (R)-pantothenate
Step 1 of 5: pantothenate kinase (EC 2.7.1.33). Genes: coaX (Lepil_1555, H2CA84)
  (R)-pantothenate + ATP = (R)-4'-phosphopantothenate + ADP + H(+) [RHEA:16373]
Step 4 of 5: pantetheine-phosphate adenylyltransferase (EC 2.7.7.3). Genes: coaD (Lepil_1929, H2CE60)
  (R)-4'-phosphopantetheine + ATP + H(+) = 3'-dephospho-CoA + diphosphate [RHEA:19801]
Step 5 of 5: dephospho-CoA kinase (EC 2.7.1.24). Genes: coaE (Lepil_1777, H2CCZ0)
  3'-dephospho-CoA + ATP = ADP + CoA + H(+) [RHEA:18245]
